UDP-N-acetyl-alpha-D-glucosamine biosynthesis in Janibacter indicus

Class: Nucleotide-sugar biosynthesis. Proteins placed by automatic annotation (unreviewed entries).

Sub-pathway: UDP-N-acetyl-alpha-D-glucosamine from N-acetyl-alpha-D-glucosamine 1-phosphate
Step 1 of 1: UDP-N-acetylglucosamine diphosphorylase (EC 2.7.7.23); glucosamine-1-phosphate N-acetyltransferase (EC 2.3.1.157). Genes: glmU (ASJ30_12295, A0A1L3MIP8)
  N-acetyl-alpha-D-glucosamine 1-phosphate + UTP + H(+) = UDP-N-acetyl-alpha-D-glucosamine + diphosphate [RHEA:13509]
  alpha-D-glucosamine 1-phosphate + acetyl-CoA = N-acetyl-alpha-D-glucosamine 1-phosphate + CoA + H(+) [RHEA:13725]
